Organism: Nematocida ausubeli. Proteins placed by automatic annotation (unreviewed entries).

Other members. Genes: NESG_01213 (H8ZBI6), NESG_02071 (A0A086IZI2), NESG_01832 (A0A086J126), NESG_01282 (A0A086J1Z8), NESG_00872 (A0A086J3K0), NESG_00167 (A0A086J4M4)

Pathway: protein ubiquitination (protein modification) in Nematocida ausubeli.
